Valine, leucine and isoleucine biosynthesis - Kwoniella pini
KEGG pathway kpin00290
Organism: Kwoniella pini (Eukaryotes > Fungi > Basidiomycetes > Tremellomycetes)
Projected from a reference pathway through KEGG orthologs, so not all of it need apply to this organism.
Class: Metabolism > Amino acid metabolism

## Valine/isoleucine biosynthesis, pyruvate => valine / 2-oxobutanoate => isoleucine (module M00019, complete in this genome)
1. Pyruvate => (S)-2-Acetolactate. (S)-2-Acetolactate + CO2 <=> 2 Pyruvate (R00226, EC 2.2.1.6). Catalysed by acetolactate synthase I/II/III large subunit: I206_104222 (30172569); acetolactate synthase I/III small subunit: I206_104864 (30170773).
2. (S)-2-Acetolactate <=> 3-Hydroxy-3-methyl-2-oxobutanoic acid (R05071, EC 1.1.1.86). Catalysed by ketol-acid reductoisomerase: I206_107076 (30173749).
3. 3-Hydroxy-3-methyl-2-oxobutanoic acid <=> (R)-2,3-Dihydroxy-3-methylbutanoate. (R)-2,3-Dihydroxy-3-methylbutanoate + NADP+ <=> 3-Hydroxy-3-methyl-2-oxobutanoic acid + NADPH + H+ (R04440, EC 1.1.1.86). Catalysed by ketol-acid reductoisomerase: I206_107076.
Alternative to steps 2-3: (S)-2-Acetolactate => (R)-2,3-Dihydroxy-3-methylbutanoate. (R)-2,3-Dihydroxy-3-methylbutanoate + NADP+ <=> (S)-2-Acetolactate + NADPH + H+ (R04439, EC 1.1.1.86). Catalysed by ketol-acid reductoisomerase: I206_107076.
4. (R)-2,3-Dihydroxy-3-methylbutanoate => 3-Methyl-2-oxobutanoic acid. (R)-2,3-Dihydroxy-3-methylbutanoate <=> 3-Methyl-2-oxobutanoic acid + H2O (R04441, EC 4.2.1.9). Catalysed by dihydroxy-acid dehydratase: I206_102854 (30171575).
5. 3-Methyl-2-oxobutanoic acid => L-Valine. L-Valine + 2-Oxoglutarate <=> 3-Methyl-2-oxobutanoic acid + L-Glutamate (R01214, EC 2.6.1.42). Catalysed by branched-chain amino acid aminotransferase: I206_101320 (30168373), I206_105030 (30170939), I206_106267 (30173462).
6. New starting compound: 2-Oxobutanoate => (S)-2-Aceto-2-hydroxybutanoate. Pyruvate + 2-Oxobutanoate <=> (S)-2-Aceto-2-hydroxybutanoate + CO2 (R08648, EC 2.2.1.6). Catalysed by acetolactate synthase I/II/III large subunit: I206_104222; acetolactate synthase I/III small subunit: I206_104864.
7. (S)-2-Aceto-2-hydroxybutanoate <=> (R)-3-Hydroxy-3-methyl-2-oxopentanoate (R05069, EC 1.1.1.86). Catalysed by ketol-acid reductoisomerase: I206_107076.
8. (R)-3-Hydroxy-3-methyl-2-oxopentanoate <=> (R)-2,3-Dihydroxy-3-methylpentanoate. (R)-2,3-Dihydroxy-3-methylpentanoate + NADP+ <=> (R)-3-Hydroxy-3-methyl-2-oxopentanoate + NADPH + H+ (R05068, EC 1.1.1.86). Catalysed by ketol-acid reductoisomerase: I206_107076.
9. (R)-2,3-Dihydroxy-3-methylpentanoate => (S)-3-Methyl-2-oxopentanoic acid. (R)-2,3-Dihydroxy-3-methylpentanoate <=> (S)-3-Methyl-2-oxopentanoic acid + H2O (R05070, EC 4.2.1.9). Catalysed by dihydroxy-acid dehydratase: I206_102854.
10. (S)-3-Methyl-2-oxopentanoic acid => L-Isoleucine. L-Isoleucine + 2-Oxoglutarate <=> (S)-3-Methyl-2-oxopentanoic acid + L-Glutamate (R02199, EC 2.6.1.42). Catalysed by branched-chain amino acid aminotransferase: I206_101320, I206_105030, I206_106267.

## Leucine biosynthesis, 2-oxoisovalerate => 2-oxoisocaproate (module M00432, complete in this genome)
1. 3-Methyl-2-oxobutanoic acid + Acetyl-CoA => alpha-Isopropylmalate. alpha-Isopropylmalate + CoA <=> Acetyl-CoA + 3-Methyl-2-oxobutanoic acid + H2O (R01213, EC 2.3.3.13). Catalysed by 2-isopropylmalate synthase: I206_102855 (30171576).
2. alpha-Isopropylmalate <=> (2R,3S)-3-Isopropylmalate. alpha-Isopropylmalate <=> 2-Isopropylmaleate + H2O (R03968, EC 4.2.1.33). Catalysed by 3-isopropylmalate dehydratase: I206_104195 (30172599). Then: (2R,3S)-3-Isopropylmalate <=> 2-Isopropylmaleate + H2O (R04001, EC 4.2.1.33). Catalysed by 3-isopropylmalate dehydratase: I206_104195.
3. (2R,3S)-3-Isopropylmalate => 4-Methyl-2-oxopentanoate. (2R,3S)-3-Isopropylmalate + NAD+ <=> (2S)-2-Isopropyl-3-oxosuccinate + NADH + H+ (R04426, EC 1.1.1.85). Catalysed by 3-isopropylmalate dehydrogenase: I206_101161 (30168534). Then: 4-Methyl-2-oxopentanoate + CO2 <=> (2S)-2-Isopropyl-3-oxosuccinate (R01652). Non-enzymatic.

## Further reactions
L-Threonine => 2-Oxobutanoate. L-Threonine <=> 2-Oxobutanoate + Ammonia (R00996, EC 4.3.1.19). Catalysed by threonine dehydratase: I206_100565 (30169129), I206_104522 (30170423); L-serine/L-threonine ammonia-lyase: I206_105774 (30172963), I206_105804 (30172993).
D-erythro-3-Methylmalate => 2-Oxobutanoate. 2-Oxobutanoate + CO2 + NADH + H+ <=> D-erythro-3-Methylmalate + NAD+ (R00994, EC 1.1.1.85). Catalysed by 3-isopropylmalate dehydrogenase: I206_101161.
L-Leucine <=> 4-Methyl-2-oxopentanoate. L-Leucine + 2-Oxoglutarate <=> 4-Methyl-2-oxopentanoate + L-Glutamate (R01090, EC 2.6.1.42). Catalysed by branched-chain amino acid aminotransferase: I206_101320, I206_105030, I206_106267.

## Modules complete in this genome
Valine/isoleucine biosynthesis, pyruvate => valine / 2-oxobutanoate => isoleucine (M00019)
Isoleucine biosynthesis, threonine => 2-oxobutanoate => isoleucine (M00570)
Leucine biosynthesis, 2-oxoisovalerate => 2-oxoisocaproate (M00432)
